A KEGG organism pathway
Organism: Chaetura pelagica (chimney swift) (Eukaryotes > Animals > Birds > other Neoaves)
The steps and any description are KEGG's general ones. This genome's genes are matched to them by orthology.

Genes
  COL1A2 (104386325): collagen alpha-2(I) chain [K06236]
  104397794: collagen alpha-1(I) chain-like [K06236]
  COL3A1 (104386620): collagen alpha-1(III) chain [K19720]
  COL5A1 (104389809): collagen alpha-1(V) chain isoform X1 [K19721]
  COL5A2 (104386606): collagen alpha-2(V) chain [K19721]
  COL11A1 (104396773): collagen alpha-1(XI) chain [K19721]
  COL24A1 (104396843): collagen alpha-1(XXIV) chain [K19721]
  COL9A3 (104389690): collagen alpha-3(IX) chain [K08131]
  COL9A2 (104387568): collagen alpha-2(IX) chain [K08131]
  COL9A1 (104393755): collagen alpha-1(IX) chain [K08131]
  DCN (104397982): decorin [K04660]
  COL6A3 (104395721): collagen alpha-3(VI) chain [K06238]
  COL6A2 (104388055): LOW QUALITY PROTEIN: collagen alpha-2(VI) chain [K06238]
  COL6A1 (104388066): collagen alpha-1(VI) chain [K06238]
  THBS1 (104397730): thrombospondin-1 [K16857]
  THBS2 (104395616): thrombospondin-2 [K04659]
  THBS4 (104395688): thrombospondin-4 [K04659]
  COMP (104386458): cartilage oligomeric matrix protein [K04659]
  THBS3 (104387412): thrombospondin-3 [K04659]
  FBN1 (104385929): fibrillin-1 [K06825]
  FBN2 (104389191): fibrillin-2 [K23342]
  FBN3 (104394856): LOW QUALITY PROTEIN: fibrillin-3 [K23342]
  COL4A2 (104389027): collagen alpha-2(IV) chain [K06237]
  COL4A1 (104389028): collagen alpha-1(IV) chain [K06237]
  COL4A4 (104392278): collagen alpha-4(IV) chain [K06237]
  COL4A3 (104392279): collagen alpha-3(IV) chain [K06237]
  COL4A6 (104388374): LOW QUALITY PROTEIN: collagen alpha-6(IV) chain [K06237]
  COL4A5 (104388375): collagen alpha-5(IV) chain [K06237]
  FBLN2 (104397853): fibulin-2 [K17307]
  FBLN1 (104393466): fibulin-1 isoform X1 [K17307]
  HSPG2 (104392025): LOW QUALITY PROTEIN: basement membrane-specific heparan sulfate proteoglycan core protein [K06255]
  NID2 (104394633): nidogen-2 [K06826]
  NID1 (104388702): nidogen-1 [K06826]
  FN1 (104388156): fibronectin [K05717]
  SDC1 (104392956): syndecan-1 [K06257]
  SDC2 (104396655): syndecan-2 [K16336]
  SDC3 (104386549): syndecan-3 [K16337]
  SDC4 (104389750): syndecan-4 [K16338]
  AGRN (104395554): agrin [K06254]
  104396987: desmocollin-2-like [K07601]
  DSG2 (104396986): desmoglein-2 [K07597]
  PKP2 (104398147): plakophilin-2 [K12642]
  JUP (104385713): junction plakoglobin [K10056]
  DSP (104391600): LOW QUALITY PROTEIN: desmoplakin [K10381]
  VIM (104394062): vimentin [K07606]
  DES (104387505): desmin [K07610]
  LAMA2 (104390119): laminin subunit alpha-2 [K05637]
  LAMA1 (104396950): laminin subunit alpha-1 [K05637]
  ITGA1 (104398501): integrin alpha-1 [K06480]
  ITGA2 (104398500): integrin alpha-2 [K06481]
  ITGA4 (104387553): integrin alpha-4 [K06483]
  ITGA6 (104387390): integrin alpha-6 [K06485]
  ITGA8 (104394072): integrin alpha-8 [K06584]
  ITGA9 (104389994): integrin alpha-9 [K06585]
  ITGA11 (104386524): integrin alpha-11 [K06587]
  ITGAV (104386619): LOW QUALITY PROTEIN: integrin alpha-V [K06487]
  ITGB1 (104397060): integrin beta-1 [K05719]
  ITGB3 (104390236): integrin beta-3 [K06493]
  ITGB4 (104393245): integrin beta-4 [K06525]
  ITGB5 (104387304): integrin beta-5 [K06588]
  ITGB6 (104387350): integrin beta-6 [K06589]
  ITGB8 (104386360): integrin beta-8 [K06591]
  TLN2 (104385981): talin-2 [K06271]
  TLN1 (104398647): LOW QUALITY PROTEIN: talin-1 [K06271]
  VCL (104391498): vinculin [K05700]
  ACTN2 (104388686): alpha-actinin-2 isoform X1 [K21073]
  ACTB (104385255): actin, cytoplasmic 1 isoform X1 [K05692]
  ACTL9 (104391979): actin-like protein 9 isoform X1 [K05692]
  ACTG1 (104393236): actin, cytoplasmic 2 [K05692]
  ACTG2 (104394339): actin, gamma-enteric smooth muscle isoform X1 [K12315]
  DAG1 (104388098): dystroglycan [K06265]
  SGCE (104386327): epsilon-sarcoglycan [K27061]
  SGCB (104396298): beta-sarcoglycan [K12566]
  SGCD (104392590): delta-sarcoglycan [K12563]
  SGCG (104392494): gamma-sarcoglycan [K12564]
  SGCZ (104393030): zeta-sarcoglycan [K27062]
  SSPN (104386762): sarcospan [K22194]
  DMD (104394850): dystrophin [K10366]
  SNTB1 (104386732): beta-1-syntrophin [K24064]
  DTNA (104396914): LOW QUALITY PROTEIN: dystrobrevin alpha [K26998]
  ATP1A1 (104389254): sodium/potassium-transporting ATPase subunit alpha-1 [K01539; EC 7.2.2.13]
  ATP1A2 (104398477): sodium/potassium-transporting ATPase subunit alpha-2 [K01539; EC 7.2.2.13]
  ATP1B1 (104389307): sodium/potassium-transporting ATPase subunit beta-1 [K01540]
  ATP1B3 (104392288): sodium/potassium-transporting ATPase subunit beta-3 [K01540]
  ATP1B4 (104388272): protein ATP1B4 [K01540]
  ANK3 (104391800): ankyrin-3 [K09259]
  SPTAN1 (104389948): spectrin alpha chain, non-erythrocytic 1 [K06114]
  SPTBN1 (104394961): spectrin beta chain, non-erythrocytic 1 isoform X1 [K06115]
  SPTBN5 (104390478): spectrin beta chain, non-erythrocytic 5 [K06115]
  CSRP1 (104385698): cysteine and glycine-rich protein 1 isoform X1 [K09377]
  CSRP3 (104397460): cysteine and glycine-rich protein 3 [K09377]
  CSRP2 (104393555): cysteine and glycine-rich protein 2 isoform X1 [K09377]
  MYH7B (104389402): myosin-7B [K24220]
  MYH15 (104384966): myosin-15 [K24220]
  104394764: myosin heavy chain, skeletal muscle, adult-like [K24220]
  104394765: myosin heavy chain, skeletal muscle, adult-like [K24220]
  104397454: LOW QUALITY PROTEIN: myosin-3-like [K24220]
  MYH13 (104397456): myosin-13 [K24220]
  104397457: myosin-3-like [K24220]
  104397458: myosin heavy chain, skeletal muscle, adult-like [K24220]
  104389331: myosin-6 [K17751]
  MYH9 (104395990): myosin-9 isoform X1 [K10352]
  MYH10 (104398183): myosin-10 isoform X1 [K10352]
  MYH11 (104393708): myosin-11 isoform X1 [K10352]
  MYL1 (104387998): myosin light chain 1/3, skeletal muscle isoform isoform X1 [K05738]
  MYL3 (104393545): myosin light chain 3 [K12749]
  MYL4 (104397965): myosin light chain 4 isoform X1 [K12750]
  MYL2 (104389432): myosin regulatory light chain 2, ventricular/cardiac muscle isoform [K10351]
  MYL9 (104390665): myosin regulatory light polypeptide 9 isoform X1 [K12755]
  MYBPC1 (104396030): myosin-binding protein C, slow-type [K12557]
  MYBPC3 (104390406): myosin-binding protein C, cardiac-type [K12568]
  MYBPH (104385766): myosin-binding protein H [K24494]
  ACTA1 (104394888): actin, alpha skeletal muscle [K10354]
  ACTC1 (104397700): actin, alpha cardiac muscle 1 isoform X1 [K12314]
  TNNC1 (104387115): troponin C, slow skeletal and cardiac muscles isoform X1 [K05865]
  TNNI1 (104385687): troponin I, slow skeletal muscle [K10371]
  TNNC2 (104385555): troponin C, skeletal muscle [K12042]
  TNNI2 (104394310): troponin I, fast skeletal muscle [K12043]
  TNNT3 (104394308): troponin T, fast skeletal muscle isoform X1 [K12046]
  TNNT2 (104385677): troponin T, cardiac muscle [K12045]
  TPM1 (104385878): tropomyosin alpha-1 chain isoform X1 [K10373]
  104392730: tropomyosin beta chain-like isoform X1 [K10374]
  104398609: tropomyosin alpha-4 chain-like [K10374]
  TPM3 (104390606): tropomyosin alpha-3 chain isoform X1 [K09290]
  TPM4 (104388879): tropomyosin alpha-4 chain [K10375]
  TTN (104387550): titin [K12567; EC 2.7.11.1]
  MYOT (104386649): myotilin [K19875]
  SYNPO2 (104389554): synaptopodin-2 [K24066]
  NEB (104392821): nebulin [K18267]
  NEBL (104397040): nebulette [K25865]
  MYOZ2 (104389555): myozenin-2 [K26050]
  MYOZ1 (104391467): myozenin-1 isoform X1 [K26050]
  MYOZ3 (104392608): myozenin-3 [K26050]
  PDLIM1 (104391475): PDZ and LIM domain protein 1 [K23353]
  PDLIM4 (104391868): PDZ and LIM domain protein 4 [K23353]
  PDLIM3 (104393014): PDZ and LIM domain protein 3 isoform X1 [K23353]
  CAPZA2 (104394689): F-actin-capping protein subunit alpha-2 [K10364]
  CAPZA1 (104392795): F-actin-capping protein subunit alpha-1 [K10364]
  CAPZB (104387104): F-actin-capping protein subunit beta [K10365]
  XIRP1 (104396175): xin actin-binding repeat-containing protein 1 [K27381]
  NRAP (104397902): nebulin-related-anchoring protein [K24421]
  MYPN (104386273): myopalladin isoform X1 [K22028]
  104391781: LIM domain-binding protein 3-like [K19867]
  104391805: LOW QUALITY PROTEIN: LIM domain-binding protein 3-like [K19867]
  PDLIM7 (104392663): PDZ and LIM domain protein 7 [K19867]
  PDLIM5 (104392043): PDZ and LIM domain protein 5 [K19867]
  TMOD4 (104384780): tropomodulin-4 [K10370]
  TMOD3 (104385915): tropomodulin-3 [K10370]
  TMOD2 (104385916): tropomodulin-2 isoform X1 [K10370]
  TMOD1 (104391674): tropomodulin-1 [K10370]
  ZYX (104389387): zyxin [K06273]
  FHL1 (104390514): four and a half LIM domains protein 1 isoform X1 [K14365]
  FHL2 (104388956): four and a half LIM domains protein 2 [K14380]
  FHL3 (104387889): four and a half LIM domains protein 3 [K24414]
  LMOD2 (104394680): leiomodin-2 isoform X1 [K22030]
  LMOD1 (104385737): leiomodin-1 [K22030]
  LMOD3 (104388078): leiomodin-3 [K22030]
  ANKRD1 (104390898): ankyrin repeat domain-containing protein 1 [K21433]
  ANKRD2 (104390857): ankyrin repeat domain-containing protein 2 [K21434]
  FMNL1 (104387013): formin-like protein 1 [K23957]
  FMNL2 (104392814): formin-like protein 2 [K23957]
  ADSS1 (104387159): adenylosuccinate synthetase isozyme 1 [K23958]
  DAAM2 (104387997): disheveled-associated activator of morphogenesis 2 isoform X1 [K04512]
  DAAM1 (104392896): disheveled-associated activator of morphogenesis 1 [K04512]
  DIAPH2 (104388399): protein diaphanous homolog 2 [K05741]
  DIAPH3 (104391560): protein diaphanous homolog 3 [K05745]
  FMN2 (104388695): formin-2 [K02184]
  MYOM2 (104390084): myomesin-2 [K24495]
  MYOM3 (104391367): myomesin-3 [K24495]
  MYOM1 (104397016): myomesin-1 [K24495]
  ENO2 (104389482): gamma-enolase isoform X1 [K01689; EC 4.2.1.11]
  ENO1 (104395462): alpha-enolase isoform X1 [K01689; EC 4.2.1.11]
  ANK2 (104393376): ankyrin-2 [K09255]
  TRIM54 (104392377): tripartite motif-containing protein 54 [K10653]
  TRIM55 (104386879): tripartite motif-containing protein 55 isoform X1 [K10654]
  TRIM63 (104394134): E3 ubiquitin-protein ligase TRIM63 [K10655; EC 2.3.2.27]
  AMPD3 (104385751): AMP deaminase 3 isoform X1 [K01490; EC 3.5.4.6]
  AMPD1 (104392539): AMP deaminase 1 [K01490; EC 3.5.4.6]
  AMPD2 (104393368): AMP deaminase 2 [K01490; EC 3.5.4.6]
  OBSCN (104386131): obscurin [K17531; EC 2.7.11.1]
  CAPN3 (104388443): calpain-3 isoform X1 [K08573; EC 3.4.22.54]
  PLEC (104397851): LOW QUALITY PROTEIN: plectin [K10388]
  SYNE3 (104394178): nesprin-3 [K21761]
  SYNE1 (104390796): nesprin-1 [K19326]
  SYNE2 (104391401): nesprin-2 [K19346]
  SUN2 (104394621): SUN domain-containing protein 2 [K19347]
  SUN1 (104393746): SUN domain-containing protein 1 [K19347]
  TMEM43 (104390205): transmembrane protein 43 [K27488]
  LBR (104386204): lamin-B receptor [K19532; EC 1.3.1.70]
  104395696: LOW QUALITY PROTEIN: lamin-A-like [K12641]
  LMNB1 (104389207): lamin-B1 [K07611]
  104386032: LOW QUALITY PROTEIN: lamin-L(III)-like [K07611]
  LMNB2 (104397312): lamin-B2 [K07611]

This pathway is Cytoskeleton in muscle cells - Chaetura pelagica (chimney swift).
KEGG pathway cpea04820
Class: Cellular Processes > Cell motility
